Amino acid metabolism > degradation > branched-chain amino acid > branched-chain alpha-keto acid dehydrogenase complex > E1 2-oxoisovalerate dehydrogenase subcomplex > subunit beta
Oryza sativa ssp. indica, MapMan bin assignment (PLAZA 5.0)

Identifier: 4.2.7.2.1.2
Parent bin: Amino acid metabolism > degradation > branched-chain amino acid > branched-chain alpha-keto acid dehydrogenase complex > E1 2-oxoisovalerate dehydrogenase subcomplex

Genes assigned to this bin (1):
- OsR498G0713596000.01
